Hydrogen sulfide biosynthesis in Aspergillus puulaauensis

Class: Sulfur metabolism. Proteins placed by automatic annotation (unreviewed entries).

Sub-pathway: sulfite from sulfate
Step 1 of 3: sulfate adenylyltransferase (EC 2.7.7.4); adenylyl-sulfate kinase (EC 2.7.1.25). Genes: MET3 (APUU_31127S, A0A7R8ALP0)
  sulfate + ATP + H(+) = adenosine 5'-phosphosulfate + diphosphate [RHEA:18133]
  adenosine 5'-phosphosulfate + ATP = 3'-phosphoadenylyl sulfate + ADP + H(+) [RHEA:24152]
Step 2 of 3: adenylyl-sulfate kinase (EC 2.7.1.25). Genes: MET14 (APUU_50546S, A0A7R7XQL5)
  adenosine 5'-phosphosulfate + ATP = 3'-phosphoadenylyl sulfate + ADP + H(+) [RHEA:24152]
